Organism: Citrus clementina
Source: MapMan bin assignment (PLAZA 5.0)

Actin connecting factor (1):
LOC18048339

MapMan bin: Cytoskeleton organisation > nuclear dynamics > nuclear envelope to cytoskeleton bridging
Identifier: 20.4.1
Parent bin: Cytoskeleton organisation > nuclear dynamics
Child terms with annotated genes: Cytoskeleton organisation > nuclear dynamics > nuclear envelope to cytoskeleton bridging > actin cytoskeleton connecting factor (SINE) (1)
